Ruegeria pomeroyi DSS-3: enzymatic reactions outside pathways, EC 4.6

Source: RPOM246200Cyc

Reactions:
- GTP => 3',5'-cyclic GMP + diphosphate (EC 4.6.1.2; GUANYLCYC-RXN)
   enzyme: guanylate cyclase, encoded by SPO_RS18500, SPO_RS03790, SPO_RS15090, SPO_RS22290, SPO_RS20870, SPO_RS17500, SPO_RS03475, SPO_RS17465
   enzyme: adenylate/guanylate cyclase domain-containing protein, encoded by SPO_RS22100, SPO_RS04540
- ATP <=> cyclic-AMP + diphosphate (EC 4.6.1.1; ADENYLATECYC-RXN)
   enzyme: adenylate/guanylate cyclase domain-containing protein, encoded by SPO_RS04540, SPO_RS22100
   enzyme: adenylate cyclase, encoded by SPO_RS15330
